communityA_557855_3_modelXA_525362_3_model (LuisSoares/MMinte): genome-scale metabolic model of Mitsuaria sp. H24L5A
File communityA_557855_3_modelXA_525362_3_model.xml in the GitHub repository LuisSoares/MMinte.

The model has 2693 reactions, 2782 metabolites and 1446 genes. Metabolites by compartment: cytosol_0 2472, extracellular_0 189, compartment u 121.
The model file names no subsystems; reactions are grouped by the subsystem or pathway that their identifiers have in BiGG, VMH, KEGG or MetaCyc, so a group may be only a fragment of its pathway.

Subsystems (reactions, genes):
- Reactions with no subsystem: 2166, 1193
- Transport: 406, 267
- Exchange and demand reactions: 121, 0

Biomass reaction GramNegativeBiomass auto biomass: 35.5403 H2O + 40.1102 ATP + 0.00309647 NAD + 0.00309647 NADP + 0.00309647 CoA + 0.00309647 FAD + 0.00309647 Pyridoxal phosphate + 0.00309647 S Adenosyl L methionine + 0.219088 L Glutamate + 0.00309647 Heme + 0.00309647 Mn2 + 0.50987 Glycine + 0.00309647 Zn2 + 0.427934 L Alanine + 0.135407 GTP + 0.285438 L Lysine + 0.200831 L Aspartate + 0.00309647 GSH + 0.00309647 Sulfate + 0.246697 L Arginine + 0.0841036 CTP + 0.219088 L Glutamine + 0.179456 L Serine + 0.00309647 TPP + 0.00309647 Cu2 + 0.127801 L Methionine + 0.0908319 UTP + 0.00309647 Ca2 + 0.0472019 L Tryptophan + 0.154519 L Phenylalanine + 0.120677 L Tyrosine + 0.0761465 L Cysteine + 0.00309647 Tetrahydrofolate + 0.00309647 Cl + 0.375389 L Leucine + 0.0103154 dATP + 0.00309647 Putrescine + 0.0792636 L Histidine + 0.184355 L Proline + 0.200831 L Asparagine + 0.00309647 Co2 + 0.352233 L Valine + 0.211073 L Threonine + 0.00309647 Calomide + 0.00309647 10 Formyltetrahydrofolate + 0.00309647 K + 0.00309647 Riboflavin + 0.02172 dGTP + 0.00309647 Mg + 0.00309647 Spermidine + 0.241799 L Isoleucine + 0.00309647 5 Methyltetrahydrofolate + 0.02172 dCTP + 0.0103154 TTP + 0.00309647 Siroheme + 0.0250106 Bactoprenyl diphosphate + 0.00309647 Fe2 + 0.00309647 fe3 + 0.00309647 ACP + 0.00309647 2 Demethylmenaquinone 8 + 0.0250106 core oligosaccharide lipid A + 0.00309647 Menaquinone 8 + 0.010648 phosphatidylethanolamine dioctadecanoyl + 0.010648 Phosphatidylglycerol dioctadecanoyl + 0.00309647 Ubiquinone 8 + 0.0250106 Peptidoglycan polymer n subunits + 0.010648 Diisoheptadecanoylphosphatidylethanolamine + 0.010648 Dianteisoheptadecanoylphosphatidylethanolamine + 0.010648 Diisoheptadecanoylphosphatidylglycerol + 0.010648 Dianteisoheptadecanoylphosphatidylglycerol + 0.010648 Stearoylcardiolipin B subtilis + 0.010648 Isoheptadecanoylcardiolipin B subtilis + 0.010648 Anteisoheptadecanoylcardiolipin B subtilis + Protein biosynthesis + DNA replication + RNA transcription => 40 ADP + 39.9969 Phosphate + 0.484589 PPi + 40 H + 0.00309647 Dimethylbenzimidazole + 0.00309647 Cobinamide + Biomass + 0.00309647 apo ACP + 0.0250106 Peptidoglycan polymer n 1 subunits

Biomass reaction GramPositiveBiomass auto biomass: 41.2914 ATP + 0.00793966 NAD + 0.00793966 NADP + 0.00793966 CoA + 0.00793966 FAD + 0.00793966 Pyridoxal phosphate + 0.00793966 S Adenosyl L methionine + 0.261005 L Glutamate + 0.00793966 Heme + 0.00793966 Mn2 + 0.409331 Glycine + 0.00793966 Zn2 + 0.267561 L Alanine + 0.0424026 GTP + 0.323695 L Lysine + 0.148326 L Aspartate + 0.00793966 GSH + 0.00793966 Sulfate + 0.193398 L Arginine + 0.0261242 CTP + 0.261005 L Glutamine + 0.216753 L Serine + 0.00793966 TPP + 0.00793966 Cu2 + 0.113498 L Methionine + 0.0282247 UTP + 0.00793966 Ca2 + 0.0544956 L Tryptophan + 0.176189 L Phenylalanine + 41.257 H + 0.11104 L Tyrosine + 0.056954 L Cysteine + 0.00793966 Tetrahydrofolate + 0.00793966 Cl + 0.34746 L Leucine + 0.0151307 dATP + 0.00793966 Putrescine + 0.0819482 L Histidine + 0.161028 L Proline + 0.148326 L Asparagine + 0.00793966 Co2 + 0.307716 L Valine + 0.186842 L Threonine + 0.00793966 Calomide + 0.00793966 10 Formyltetrahydrofolate + 0.00793966 K + 0.00793966 Riboflavin + 0.0117444 dGTP + 0.00793966 Mg + 0.00793966 Spermidine + 0.270429 L Isoleucine + 0.00793966 5 Methyltetrahydrofolate + 0.0117444 dCTP + 0.0151307 TTP + 0.00793966 Siroheme + 0.00180606 Bactoprenyl diphosphate + 0.00793966 Fe2 + 0.00793966 fe3 + 0.00180606 tcam + 0.00793966 ACP + 0.00793966 2 Demethylmenaquinone 8 + 0.00793966 Menaquinone 8 + 0.00858713 phosphatidylethanolamine dioctadecanoyl + 0.00858713 Phosphatidylglycerol dioctadecanoyl + 0.00793966 Ubiquinone 8 + 0.00180606 Peptidoglycan polymer n subunits + 0.00180606 glycerol teichoic acid n45 linked unsubstituted + 0.00180606 glycerol teichoic acid n45 linked D ala substituted + 0.00180606 glycerol teichoic acid n45 linked glucose substituted + 0.00858713 Diisoheptadecanoylphosphatidylethanolamine + 0.00858713 Dianteisoheptadecanoylphosphatidylethanolamine + 0.00858713 Diisoheptadecanoylphosphatidylglycerol + 0.00858713 Dianteisoheptadecanoylphosphatidylglycerol + 0.00180606 Stearoyllipoteichoic acid n24 linked unsubstituted + 0.00180606 Isoheptadecanoyllipoteichoic acid n24 linked unsubstituted + 0.00180606 Anteisoheptadecanoyllipoteichoic acid n24 linked unsubstituted + 0.00180606 Stearoyllipoteichoic acid n24 linked glucose substituted + 0.00180606 Isoheptadecanoyllipoteichoic acid n24 linked glucose substituted + 0.00180606 Anteisoheptadecanoyllipoteichoic acid n24 linked glucose substituted + 0.00180606 Stearoyllipoteichoic acid n24 linked N acetyl D glucosamine + 0.00180606 Isoheptadecanoyllipoteichoic acid n24 linked N acetyl D glucosamine + 0.00180606 Anteisoheptadecanoyllipoteichoic acid n24 linked N acetyl D glucosamine + 0.00180606 Stearoyllipoteichoic acid n24 linked D alanine substituted + 0.00180606 Isoheptadecanoyllipoteichoic acid n24 linked D alanine substituted + 0.00180606 Anteisoheptadecanoyllipoteichoic acid n24 linked D alanine substituted + 0.00858713 Stearoylcardiolipin B subtilis + 0.00858713 Isoheptadecanoylcardiolipin B subtilis + 0.00858713 Anteisoheptadecanoylcardiolipin B subtilis + Protein biosynthesis + DNA replication + RNA transcription => 45.354 H2O + 41.257 ADP + 41.2491 Phosphate + 0.184897 PPi + 0.00793966 Dimethylbenzimidazole + 0.00793966 Cobinamide + Biomass + 0.00793966 apo ACP + 0.00722423 Peptidoglycan polymer n 1 subunits